CMP-3-deoxy-D-manno-octulosonate biosynthesis in Pseudoalteromonas phenolica

Class: Nucleotide-sugar biosynthesis. Proteins placed by automatic annotation (unreviewed entries).

Sub-pathway: CMP-3-deoxy-D-manno-octulosonate from 3-deoxy-D-manno-octulosonate and CTP
Step 1 of 1: 3-deoxy-manno-octulosonate cytidylyltransferase (EC 2.7.7.38). Genes: kdsB (PP2015_1768, A0A0S2K2H8)
  3-deoxy-alpha-D-manno-oct-2-ulosonate + CTP = CMP-3-deoxy-beta-D-manno-octulosonate + diphosphate [RHEA:23448]
